A KEGG organism pathway
Organism: Erwinia persicina (Prokaryotes > Bacteria > Enterobacteria > Erwinia)
Projected from a reference pathway through KEGG orthologs, so not all of it need apply to this organism.

[Reaction sequence 1 (genes listed for only part of it)]
(1) L-Glutamate => 4-Aminobutanoate. Reaction R00261. No gene is listed for this step.
(2) 4-Aminobutanoate <=> Succinate semialdehyde. 4-Aminobutanoate + 2-Oxoglutarate <=> Succinate semialdehyde + L-Glutamate (R01648, EC 2.6.1.19). Catalysed by 4-aminobutyrate aminotransferase: CI789_03250; 4-aminobutyrate aminotransferase / (S)-3-amino-2-methylpropionate transaminase / 5-aminovalerate transaminase: gabT (CI789_04870), CI789_09965.
(3) Succinate semialdehyde => Succinate. Succinate semialdehyde + NAD+ + H2O <=> Succinate + NADH + H+ (R00713, EC 1.2.1.16, 1.2.1.24). Catalysed by succinate-semialdehyde dehydrogenase / glutarate-semialdehyde dehydrogenase: gabD (CI789_20865), gabD (CI789_04810), CI789_10795; succinate-semialdehyde dehydrogenase: CI789_23830. Alternatively: Succinate semialdehyde + NADP+ + H2O <=> Succinate + NADPH + H+ (R00714, EC 1.2.1.16, 1.2.1.79). Catalysed by succinate-semialdehyde dehydrogenase / glutarate-semialdehyde dehydrogenase: gabD, CI789_10795; succinate-semialdehyde dehydrogenase: CI789_23830.

[Further reactions]
- Acetyl-CoA <=> Acetoacetyl-CoA. 2 Acetyl-CoA <=> CoA + Acetoacetyl-CoA (R00238, EC 2.3.1.9). Catalysed by acetyl-CoA C-acetyltransferase: CI789_18380, CI789_14670.
- Succinate <=> Fumarate. Quinone + Succinate <=> Hydroquinone + Fumarate (R02164, EC 1.3.5.1). Catalysed by succinate dehydrogenase flavoprotein subunit: CI789_12335; succinate dehydrogenase iron-sulfur subunit: sdhB (CI789_12330); succinate dehydrogenase cytochrome b subunit: CI789_12345; succinate dehydrogenase membrane anchor subunit: sdhD (CI789_12340); succinate dehydrogenase flavoprotein subunit: CI789_16235; succinate dehydrogenase iron-sulfur subunit: CI789_16240; succinate dehydrogenase subunit C: CI789_16245; succinate dehydrogenase subunit D: CI789_16250.
- (R)-Malate <=> Pyruvate. (R)-Malate + NAD+ <=> Pyruvate + CO2 + NADH + H+ (R00215, EC 1.1.1.83). Catalysed by tartrate dehydrogenase/decarboxylase / D-malate dehydrogenase: CI789_21650.
- Pyruvate => Acetyl-CoA. Acetyl-CoA + Formate <=> CoA + Pyruvate (R00212, EC 2.3.1.54). Catalysed by formate C-acetyltransferase: pflB (CI789_11150).
- Pyruvate => (S)-2-Acetolactate. (S)-2-Acetolactate + CO2 <=> 2 Pyruvate (R00226, EC 2.2.1.6). Catalysed by acetolactate synthase I/II/III large subunit: CI789_17825, CI789_18605, CI789_14950; acetolactate synthase I/III small subunit: CI789_14945; acetolactate synthase II small subunit: CI789_17820.
- (S)-2-Acetolactate => (R)-Acetoin. (S)-2-Acetolactate <=> (R)-Acetoin + CO2 (R02948, EC 4.1.1.5). Catalysed by acetolactate decarboxylase: budA (CI789_18610).
- (R)-Acetoin <=> (R,R)-Butane-2,3-diol. (R,R)-Butane-2,3-diol + NAD+ <=> (R)-Acetoin + NADH + H+ (R02946, EC 1.1.1.4). Catalysed by (R,R)-butanediol dehydrogenase / meso-butanediol dehydrogenase / diacetyl reductase: CI789_04495; meso-butanediol dehydrogenase / (S,S)-butanediol dehydrogenase / diacetyl reductase: CI789_21370, CI789_18600, CI789_09275.
- Diacetyl => (R)-Acetoin. (R)-Acetoin + NAD+ <=> Diacetyl + NADH + H+ (R02855, EC 1.1.1.303). Catalysed by (R,R)-butanediol dehydrogenase / meso-butanediol dehydrogenase / diacetyl reductase: CI789_04495; meso-butanediol dehydrogenase / (S,S)-butanediol dehydrogenase / diacetyl reductase: CI789_21370, CI789_18600, CI789_09275.
- Diacetyl => (S)-Acetoin. Diacetyl + NADH + H+ <=> (S)-Acetoin + NAD+ (R09078, EC 1.1.1.304). Catalysed by meso-butanediol dehydrogenase / (S,S)-butanediol dehydrogenase / diacetyl reductase: CI789_21370, CI789_18600, CI789_09275.
- (S)-Acetoin <=> (S,S)-Butane-2,3-diol. (S,S)-Butane-2,3-diol + NAD+ <=> (S)-Acetoin + NADH + H+ (R03707, EC 1.1.1.76). Catalysed by meso-butanediol dehydrogenase / (S,S)-butanediol dehydrogenase / diacetyl reductase: CI789_21370, CI789_18600, CI789_09275.
- Butanal => Butanoyl-CoA. Butanal + CoA + NAD+ <=> Butanoyl-CoA + NADH + H+ (R01172, EC 1.2.1.10). Catalysed by acetaldehyde dehydrogenase / alcohol dehydrogenase: CI789_07175.
- Crotonoyl-CoA => Butanoyl-CoA. Butanoyl-CoA + NAD+ <=> Crotonoyl-CoA + NADH + H+ (R01171, EC 1.3.1.44). Catalysed by enoyl-[acyl-carrier protein] reductase / trans-2-enoyl-CoA reductase (NAD+): CI789_08275.
- Crotonoyl-CoA <=> (S)-3-Hydroxybutanoyl-CoA. (S)-3-Hydroxybutanoyl-CoA <=> Crotonoyl-CoA + H2O (R03026, EC 4.2.1.17). Catalysed by 3-hydroxyacyl-CoA dehydrogenase / enoyl-CoA hydratase / 3-hydroxybutyryl-CoA epimerase: fadJ (CI789_02945); 3-hydroxyacyl-CoA dehydrogenase / enoyl-CoA hydratase / 3-hydroxybutyryl-CoA epimerase / enoyl-CoA isomerase: CI789_17465.
- (S)-3-Hydroxybutanoyl-CoA <=> Acetoacetyl-CoA. (S)-3-Hydroxybutanoyl-CoA + NAD+ <=> Acetoacetyl-CoA + NADH + H+ (R01975, EC 1.1.1.35). Catalysed by 3-hydroxyacyl-CoA dehydrogenase / enoyl-CoA hydratase / 3-hydroxybutyryl-CoA epimerase: fadJ; 3-hydroxyacyl-CoA dehydrogenase / enoyl-CoA hydratase / 3-hydroxybutyryl-CoA epimerase / enoyl-CoA isomerase: CI789_17465.
- (S)-3-Hydroxybutanoyl-CoA <=> (R)-3-Hydroxybutanoyl-CoA (R03276, EC 5.1.2.3). Catalysed by 3-hydroxyacyl-CoA dehydrogenase / enoyl-CoA hydratase / 3-hydroxybutyryl-CoA epimerase: fadJ; 3-hydroxyacyl-CoA dehydrogenase / enoyl-CoA hydratase / 3-hydroxybutyryl-CoA epimerase / enoyl-CoA isomerase: CI789_17465.
- meso-2,3-Butanediol <=> (S)-Acetoin. meso-2,3-Butanediol + NAD+ <=> (S)-Acetoin + NADH + H+ (R10504, EC 1.1.1.-). Catalysed by (R,R)-butanediol dehydrogenase / meso-butanediol dehydrogenase / diacetyl reductase: CI789_04495.
- meso-2,3-Butanediol <=> (R)-Acetoin. meso-2,3-Butanediol + NAD+ <=> (R)-Acetoin + NADH + H+ (R10505, EC 1.1.1.-). Catalysed by meso-butanediol dehydrogenase / (S,S)-butanediol dehydrogenase / diacetyl reductase: CI789_21370, CI789_18600, CI789_09275.

This pathway is Butanoate metabolism - Erwinia persicina.
KEGG pathway epe00650
Class: Metabolism > Carbohydrate metabolism
